Trehalose biosynthesis in Phytophthora megakarya

Class: Glycan biosynthesis. Proteins placed by automatic annotation (unreviewed entries).

Member: trehalose-phosphatase (EC 3.1.3.12). Genes: PHMEG_0005507 (A0A225WR13)
  alpha,alpha-trehalose 6-phosphate + H2O = alpha,alpha-trehalose + phosphate [RHEA:23420]
